Human immunodeficiency virus 1 infection - Perognathus longimembris pacificus (Pacific pocket mouse)
KEGG pathway plop05170
Organism: Perognathus longimembris pacificus (Pacific pocket mouse) (Eukaryotes > Animals > Mammals > Rodents)
Projected from a reference pathway through KEGG orthologs, so not all of it need apply to this organism.
Class: Human Diseases > Infectious disease: viral

Interactions and regulation (reference wiring, genes placed by orthology)
- Key: -> activation, -| inhibition, => induced expression, =| repressed expression, --- binding, -+- dissociation, ..> indirect effect, -/- lost interaction, ... state change.
- Cxcr4 -> Gnai2 group (Gnai2, Gnai1, Gnai3, Gnao1); Gnaq/Gna11; Gnb1 group (Gnb1, Gnb2, Gnb4, Gnb5, Gng2, Gng3, Gng4, Gng5, Gng7, Gng8, Gng10, Gng11, Gng12, Gng13, Gngt1, Gngt2, 125354342 [GNB1], 125365739 [GNG5], 125347860 [GNG10], 125364853 [GNG10], 125365699 [GNG10], 125366881 [GNG10])
- Cxcr4 -> Tnf (indirect effect)
- Gnai2 group -> Pik3cb group (Pik3cb, Pik3ca, Pik3cd, Pik3r2, Pik3r3, Pik3r1)
- Pik3cb group -> Ptk2; Hras/Kras/Nras
- Pik3cb group -> Phosphatidylinositol-3,4,5-trisphosphate
- Phosphatidylinositol-3,4,5-trisphosphate -> Akt2 group (Akt2, Akt3, Akt1, 125363440 [AKT])
- Akt2 group -| Bad (phosphorylation)
- Akt2 group -> Mtor; Nfkb1/Rela (indirect effect)
- Mtor -> Rps6kb2/Rps6kb1 (phosphorylation)
- Nfkb1/Rela -> Fos/Jun (indirect effect)
- Ptk2 -> Ptk2b
- Ptk2b --- Pxn; Crkl/Crk
- Hras/Kras/Nras -> Raf1
- Raf1 -> Map2k1/Map2k2 (phosphorylation)
- Map2k1/Map2k2 -> Mapk3/Mapk1 (phosphorylation)
- Gnaq/Gna11 -> Plcg1/Plcg2
- Plcg1/Plcg2 -> D-myo-Inositol 1,4,5-trisphosphate; Diacylglycerol
- Diacylglycerol -> Prkca/Prkcb/Prkcg (indirect effect)
- D-myo-Inositol 1,4,5-trisphosphate -> Itpr1/Itpr2/Itpr3
- Tnf -> Tnfrsf1b
- Tnfrsf1b -| Bcl2l1 (indirect effect)
- Gnb1 group -> Rac1 group (Rac1, Rac2, Rac3, 125343037 [RAC1])
- Rac1 group -> Pak1 group (Pak1, Pak2, Pak3, Pak4, Pak5, Pak6)
- Pak1 group -> Limk1/Limk2
- Limk1/Limk2 -> Cfl1/Cfl2
- 125342292 [CCR5] -> Gnai2 group; Gnaq/Gna11; Gnb1 group
- 125342292 [CCR5] -> Tnf (indirect effect)
- Calcium cation -> Calml4 group (Calml4, Calml6, Calm2, Calm1, Calm3, 125341302 [CALM], 125343731 [CALM], 125344942 [CALM], 125353096 [CALM], 125367238 [CALM]); Prkca/Prkcb/Prkcg
- Calml4 group --- Ppp3cc group (Ppp3cc, Ppp3ca, Ppp3cb, Ppp3r2, Ppp3r1)
- Ppp3cc group -> Nfatc1 group (Nfatc1, Nfatc2, Nfatc3, Nfatc4, 125345045 [NFATC4]) (dephosphorylation)
- Tlr2 -> Myd88/125345116 [MYD88]
- Myd88/125345116 [MYD88] -> the complex of Irak1 + Irak4
- the complex of Irak1 + Irak4 -> Traf6
- Traf6 -> the complex of Map3k7 + Tab1 + Tab2
- the complex of Map3k7 + Tab1 + Tab2 -> Chuk/Ikbkb/Ikbkg
- the complex of Map3k7 + Tab1 + Tab2 -> Mapk3/Mapk1; Mapk13 group (Mapk13, Mapk14, Mapk11, Mapk12); Mapk9/Mapk8/Mapk10 (indirect effect)
- Mapk13 group -> Fos/Jun
- Fos/Jun => Tnf
- Tlr4 -> Myd88/125345116 [MYD88]
- Nfkb1/Rela => 125352688 [IFNA] group (125352688 [IFNA], 125352696 [IFNA], 125352709 [IFNA], 125355685 [IFNA], 125355696 [IFNA], 125355728 [IFNA], 125355740 [IFNA], 125355751 [IFNA]); Ifnb1; Tnf
- Cgas -> Cyclic GMP-AMP
- Cyclic GMP-AMP -> Sting1
- Sting1 -> Tbk1
- Tbk1 -> Irf3 (phosphorylation)
- Irf3 => 125352688 [IFNA] group; Ifnb1; 125358236 [APOBEC3]; Samhd1; 125362393 [TRIM5]/125362715 [TRIM5]/125362716 [TRIM5]
- the complex of Ripk1 + Tradd + Traf5 + Traf2 -> Chuk/Ikbkb/Ikbkg; Map2k3/Map2k6; Map2k7
- Map2k7 -> Mapk9/Mapk8/Mapk10 (phosphorylation)
- Mapk9/Mapk8/Mapk10 -> Fos/Jun
- Map2k3/Map2k6 -> Mapk13 group (phosphorylation)
- Faslg -> Fas
- Fas -> the complex of Fadd + Tradd
- the complex of Fadd + Tradd -> Casp8
- Casp8 -> Casp3; Bid
- Bid -> Bax; Bak1
- Bak1 -> 125340682 [CYC] group (125340682 [CYC], 125342686 [CYC], 125343758 [CYC], 125343937 [CYC], 125346485 [CYC], 125346688 [CYC], 125346809 [CYC], 125346839 [CYC], 125349968 [CYC], 125350033 [CYC], 125352267 [CYC], 125353077 [CYC], 125353474 [CYC], 125357681 [CYC], 125363102 [CYC], 125363274 [CYC], 125365590 [CYC], 125366846 [CYC])
- 125340682 [CYC] group -> Casp9
- Casp9 -> Casp3
- Bax -> 125340682 [CYC] group
- Bad -| Bcl2
- Bcl2 -| Bax; Bak1
- the complex of Cul4b/Cul4a + Ddb1 + Dcaf1 -> Atm/Atr (indirect effect)
- Atm/Atr -> Chek1 (phosphorylation)
- Chek1 -> Wee2/Wee1/125342969 [WEE1] (phosphorylation)
- Chek1 -| Cdc25c (phosphorylation)
- Cdc25c -> Cdk1 (dephosphorylation)
- Wee2/Wee1/125342969 [WEE1] -| Cdk1 (phosphorylation)
- Cd247 group (Cd247, 125347803 [CD3E], 125347804 [CD3G], 125349618 [CD3D]) -| Faslg (indirect effect)
- the complex of Tap1/Tap2 + Tapbp --- the complex of Pdia3 + Calr/125355673 [CALR]
- the complex of Pdia3 + Calr/125355673 [CALR] --- 125352790 [MHC1] group (125352790 [MHC1], 125352791 [MHC1], 125352794 [MHC1], 125352795 [MHC1], 125352797 [MHC1])
- 125352790 [MHC1] group --- B2m/125351089 [B2M]
- 125352790 [MHC1] group ... 125352790 [MHC1] group
- 125352790 [MHC1] group --- Ap1b1 group (Ap1b1, Ap1g1, Ap1m2, Ap1m1, Ap1s2, Ap1s1, Ap1s3)
- the complex of Elob/125344018 [ELOB] + Cul5 + Eloc + Rnf7 -> 125358236 [APOBEC3] (ubiquitination)

Genes
- Pik3cb (125342393): phosphatidylinositol 4,5-bisphosphate 3-kinase catalytic subunit beta isoform [K00922; EC 2.7.1.153]
- Pik3ca (125351954): phosphatidylinositol 4,5-bisphosphate 3-kinase catalytic subunit alpha isoform [K00922; EC 2.7.1.153]
- Pik3cd (125354550): LOW QUALITY PROTEIN: phosphatidylinositol 4,5-bisphosphate 3-kinase catalytic subunit delta isoform [K00922; EC 2.7.1.153]
- Plcg1 (125353663): 1-phosphatidylinositol 4,5-bisphosphate phosphodiesterase gamma-1 isoform X1 [K01116; EC 3.1.4.11]
- Cdk1 (125346357): cyclin-dependent kinase 1 [K02087; EC 2.7.11.22, 2.7.11.23]
- Bad (125362685): bcl2-associated agonist of cell death isoform X1 [K02158]
- Bax (125338870): apoptosis regulator BAX [K02159]
- Bcl2 (125363906): apoptosis regulator Bcl-2 isoform X1 [K02161]
- Calml4 (125338749): calmodulin-like protein 4 isoform X1 [K02183]
- 125341302: calmodulin-alpha-like [K02183]
- 125343731: calmodulin-like [K02183]
- 125344942: calmodulin-alpha-like [K02183]
- 125353096: calmodulin-1-like [K02183]
- Calml6 (125354420): LOW QUALITY PROTEIN: calmodulin-like protein 6 [K02183]
- Calm2 (125356469): calmodulin-2 [K02183]
- Calm1 (125363070): calmodulin-1 [K02183]
- 125367238: calmodulin-4-like [K02183]
- Calm3 (125368360): calmodulin-3 [K02183]
- Casp3 (125339355): caspase-3 isoform X1 [K02187; EC 3.4.22.56]
- Chek1 (125349506): serine/threonine-protein kinase Chk1 isoform X1 [K02216; EC 2.7.11.1]
- Fadd (125361339): FAS-associated death domain protein [K02373]
- Nfkb1 (125341680): nuclear factor NF-kappa-B p105 subunit isoform X1 [K02580]
- Pik3r2 (125348916): phosphatidylinositol 3-kinase regulatory subunit beta [K02649]
- Pik3r3 (125355095): phosphatidylinositol 3-kinase regulatory subunit gamma [K02649]
- Pik3r1 (125367817): phosphatidylinositol 3-kinase regulatory subunit alpha isoform X1 [K02649]
- Prkca (125366443): LOW QUALITY PROTEIN: protein kinase C alpha type [K02677; EC 2.7.11.13]
- Hras (125362333): GTPase HRas isoform X1 [K02833]
- Ripk1 (125353067): receptor-interacting serine/threonine-protein kinase 1 isoform X1 [K02861; EC 2.7.11.1]
- Skp1 (125342178): S-phase kinase-associated protein 1 [K03094]
- 125343435: S-phase kinase-associated protein 1-like [K03094]
- 125344038: S-phase kinase-associated protein 1-like [K03094]
- 125348989: S-phase kinase-associated protein 1-like [K03094]
- 125350017: S-phase kinase-associated protein 1-like [K03094]
- 125351850: S-phase kinase-associated protein 1-like [K03094]
- 125352329: S-phase kinase-associated protein 1-like [K03094]
- 125360740: S-phase kinase-associated protein 1-like [K03094]
- 125362013: S-phase kinase-associated protein 1-like [K03094]
- Tnf (125352808): tumor necrosis factor [K03156]
- Tradd (125358313): tumor necrosis factor receptor type 1-associated DEATH domain protein [K03171]
- Traf2 (125351527): TNF receptor-associated factor 2 [K03173; EC 2.3.2.27]
- Traf6 (125361532): TNF receptor-associated factor 6 [K03175; EC 2.3.2.27]
- Cul1 (125347275): cullin-1 [K03347]
- Fbxw11 (125341837): F-box/WD repeat-containing protein 11 isoform X1 [K03362]
- Btrc (125346141): F-box/WD repeat-containing protein 1A isoform X1 [K03362]
- 125350718: E3 ubiquitin-protein ligase RBX1-like [K03868; EC 2.3.2.32]
- Rbx1 (125358037): E3 ubiquitin-protein ligase RBX1 [K03868; EC 2.3.2.32]
- Eloc (125360783): elongin-C [K03872]
- Elob (125341025): elongin-B [K03873]
- 125344018: elongin-B-like [K03873]
- 125342292: C-C chemokine receptor type 5-like [K04180]
- Cxcr4 (125350729): C-X-C chemokine receptor type 4 [K04189]
- Gng12 (125355284): guanine nucleotide-binding protein G(I)/G(S)/G(O) subunit gamma-12 [K04347]
- Ppp3cc (125339659): serine/threonine-protein phosphatase 2B catalytic subunit gamma isoform isoform X1 [K04348; EC 3.1.3.16]
- Ppp3ca (125341424): serine/threonine-protein phosphatase 2B catalytic subunit alpha isoform isoform X1 [K04348; EC 3.1.3.16]
- Ppp3cb (125346456): serine/threonine-protein phosphatase 2B catalytic subunit beta isoform isoform X1 [K04348; EC 3.1.3.16]
- Raf1 (125358819): RAF proto-oncogene serine/threonine-protein kinase isoform X1 [K04366; EC 2.7.11.1]
- Map2k1 (125340362): dual specificity mitogen-activated protein kinase kinase 1 [K04368; EC 2.7.12.2]
- Map2k2 (125348606): dual specificity mitogen-activated protein kinase kinase 2 [K04369; EC 2.7.12.2]
- Mapk3 (125340801): mitogen-activated protein kinase 3 [K04371; EC 2.7.11.24]
- Mapk1 (125349325): mitogen-activated protein kinase 1 [K04371; EC 2.7.11.24]
- Fos (125363230): protein c-Fos [K04379]
- Faslg (125360260): tumor necrosis factor ligand superfamily member 6 [K04389]
- Fas (125346313): tumor necrosis factor receptor superfamily member 6 [K04390]
- 125343037: LOW QUALITY PROTEIN: ras-related C3 botulinum toxin substrate 1-like [K04392]
- Rac1 (125366701): ras-related C3 botulinum toxin substrate 1 isoform X1 [K04392]
- Casp8 (125350403): caspase-8 [K04398; EC 3.4.22.61]
- Casp9 (125354603): caspase-9 [K04399; EC 3.4.22.62]
- Tab1 (125358195): TGF-beta-activated kinase 1 and MAP3K7-binding protein 1 [K04403]
- Tab2 (125357392): TGF-beta-activated kinase 1 and MAP3K7-binding protein 2 [K04404]
- Pak1 (125362735): serine/threonine-protein kinase PAK 1 [K04409; EC 2.7.11.1]
- Pak2 (125351829): serine/threonine-protein kinase PAK 2 [K04410; EC 2.7.11.1]
- Map3k7 (125357128): mitogen-activated protein kinase kinase kinase 7 isoform X1 [K04427; EC 2.7.11.25]
- Map2k7 (125348683): dual specificity mitogen-activated protein kinase kinase 7 isoform X1 [K04431; EC 2.7.12.2]
- Map2k3 (125366093): dual specificity mitogen-activated protein kinase kinase 3 [K04432; EC 2.7.12.2]
- Map2k6 (125365364): dual specificity mitogen-activated protein kinase kinase 6 isoform X1 [K04433; EC 2.7.12.2]
- Crkl (125349344): crk-like protein [K04438]
- Crk (125365521): adapter molecule crk isoform X1 [K04438]
- Mapk9 (125341845): mitogen-activated protein kinase 9 isoform X1 [K04440; EC 2.7.11.24]
- Mapk8 (125346549): mitogen-activated protein kinase 8 isoform X1 [K04440; EC 2.7.11.24]
- Mapk10 (125364712): mitogen-activated protein kinase 10 isoform X1 [K04440; EC 2.7.11.24]
- Mapk13 (125352181): mitogen-activated protein kinase 13 [K04441; EC 2.7.11.24]
- Mapk14 (125352654): mitogen-activated protein kinase 14 isoform X1 [K04441; EC 2.7.11.24]
- Mapk11 (125356681): LOW QUALITY PROTEIN: mitogen-activated protein kinase 11 [K04441; EC 2.7.11.24]
- Mapk12 (125357039): mitogen-activated protein kinase 12 isoform X1 [K04441; EC 2.7.11.24]
- Nfatc1 (125363835): nuclear factor of activated T-cells, cytoplasmic 1 isoform X1 [K04446]
- Jun (125355221): transcription factor Jun [K04448]
- Akt2 (125338979): RAC-beta serine/threonine-protein kinase [K04456; EC 2.7.11.1]
- Akt3 (125359645): RAC-gamma serine/threonine-protein kinase isoform X1 [K04456; EC 2.7.11.1]
- 125363440: RAC serine/threonine-protein kinase [K04456; EC 2.7.11.1]
- Akt1 (125363452): RAC-alpha serine/threonine-protein kinase [K04456; EC 2.7.11.1]
- Chuk (125346167): inhibitor of nuclear factor kappa-B kinase subunit alpha isoform X1 [K04467; EC 2.7.11.10]
- Gnao1 (125358438): guanine nucleotide-binding protein G(o) subunit alpha isoform X1 [K04534]
- 125354342: LOW QUALITY PROTEIN: guanine nucleotide-binding protein G(I)/G(S)/G(T) subunit beta-1-like [K04536]
- Gnb1 (125354476): guanine nucleotide-binding protein G(I)/G(S)/G(T) subunit beta-1 [K04536]
- Gnb2 (125367713): guanine nucleotide-binding protein G(I)/G(S)/G(T) subunit beta-2 [K04537]
- Gnb4 (125351951): guanine nucleotide-binding protein subunit beta-4 [K04538]
- Gnb5 (125340508): guanine nucleotide-binding protein subunit beta-5 [K04539]
- Gng3 (125362753): guanine nucleotide-binding protein G(I)/G(S)/G(O) subunit gamma-3 [K04540]
- Gng4 (125367180): guanine nucleotide-binding protein G(I)/G(S)/G(O) subunit gamma-4 [K04541]
- Gng5 (125355344): guanine nucleotide-binding protein G(I)/G(S)/G(O) subunit gamma-5 [K04542]
- 125365739: guanine nucleotide-binding protein G(I)/G(S)/G(O) subunit gamma-5-like [K04542]
- Gng7 (125348661): guanine nucleotide-binding protein G(I)/G(S)/G(O) subunit gamma-7 [K04543]
- Gng8 (125338821): guanine nucleotide-binding protein G(I)/G(S)/G(O) subunit gamma-8 [K04544]
- Gng10 (125346482): guanine nucleotide-binding protein G(I)/G(S)/G(O) subunit gamma-10 [K04545]
- 125347860: guanine nucleotide-binding protein G(I)/G(S)/G(O) subunit gamma-10 [K04545]
- 125364853: guanine nucleotide-binding protein G(I)/G(S)/G(O) subunit gamma-10 [K04545]
- 125365699: guanine nucleotide-binding protein G(I)/G(S)/G(O) subunit gamma-10 [K04545]
- 125366881: guanine nucleotide-binding protein G(I)/G(S)/G(O) subunit gamma-10 [K04545]
- Gng11 (125347011): guanine nucleotide-binding protein G(I)/G(S)/G(O) subunit gamma-11 [K04546]
- Gng13 (125340963): guanine nucleotide-binding protein G(I)/G(S)/G(O) subunit gamma-13 [K04547]
- Gngt1 (125345835): guanine nucleotide-binding protein G(T) subunit gamma-T1 [K04548]
- Gngt2 (125365469): guanine nucleotide-binding protein G(I)/G(S)/G(O) subunit gamma-T2 [K04549]
- Bcl2l1 (125353354): bcl-2-like protein 1 isoform X1 [K04570]
- Gnai2 (125342659): guanine nucleotide-binding protein G(i) subunit alpha-2 [K04630]
- Gnai1 (125346949): guanine nucleotide-binding protein G(i) subunit alpha-1 [K04630]
- Gnai3 (125363844): guanine nucleotide-binding protein G(i) subunit alpha-3 [K04630]
- Gnaq (125340416): guanine nucleotide-binding protein G(q) subunit alpha [K04634]
- Gna11 (125348648): guanine nucleotide-binding protein subunit alpha-11 [K04635]
- Rps6kb2 (125361319): ribosomal protein S6 kinase beta-2 isoform X1 [K04688; EC 2.7.11.1]
- Rps6kb1 (125366566): ribosomal protein S6 kinase beta-1 isoform X1 [K04688; EC 2.7.11.1]
- Bid (125342721): BH3-interacting domain death agonist [K04726]
- Atm (125349550): serine-protein kinase ATM isoform X1 [K04728; EC 2.7.11.1]
- Myd88 (125342411): myeloid differentiation primary response protein MyD88 [K04729]
- 125345116: myeloid differentiation primary response protein MyD88 [K04729]
- Irak1 (125343817): interleukin-1 receptor-associated kinase 1 [K04730; EC 2.7.11.1]
- Irak4 (125365792): interleukin-1 receptor-associated kinase 4 [K04733; EC 2.7.11.1]
- Nfkbia (125363243): NF-kappa-B inhibitor alpha [K04734]
- Rela (125361933): transcription factor p65 isoform X1 [K04735]
- Itpr1 (125358763): inositol 1,4,5-trisphosphate receptor type 1 isoform X1 [K04958]
- Itpr2 (125342841): LOW QUALITY PROTEIN: inositol 1,4,5-trisphosphate receptor type 2 [K04959]
- Itpr3 (125352691): inositol 1,4,5-trisphosphate receptor type 3 [K04960]
- Tnfrsf1b (125354587): tumor necrosis factor receptor superfamily member 1B [K05141]
- Tbk1 (125361735): TANK-binding kinase 1 [K05410; EC 2.7.11.10]
- Irf3 (125338811): interferon regulatory factor 3 [K05411]
- 125352688: interferon alpha [K05414]
- 125352696: interferon alpha [K05414]
- 125352709: interferon alpha [K05414]
- 125355685: interferon alpha [K05414]
- 125355696: interferon alpha [K05414]
- 125355728: interferon alpha [K05414]
- 125355740: interferon alpha [K05414]
- 125355751: interferon alpha [K05414]
- Ifnb1 (125352673): interferon beta [K05415]
- Tap1 (125353513): ATP-binding cassette, subfamily B (MDR/TAP), member 2 [K05653; EC 7.4.2.14]
- Tap2 (125352721): ATP-binding cassette, subfamily B (MDR/TAP), member 3 [K05654; EC 7.4.2.14]
- Ptk2 (125360764): focal adhesion kinase 1 isoform X1 [K05725; EC 2.7.10.2]
- Pak3 (125343376): serine/threonine-protein kinase PAK 3 [K05733; EC 2.7.11.1]
- Pak4 (125368462): serine/threonine-protein kinase PAK 4 isoform X1 [K05734; EC 2.7.11.1]
- Pak6 (125340766): serine/threonine-protein kinase PAK 6 [K05735; EC 2.7.11.1]
- Pak5 (125352322): serine/threonine-protein kinase PAK 5 [K05736; EC 2.7.11.1]
- Limk1 (125368403): LIM domain kinase 1 [K05743; EC 2.7.11.1]
- Limk2 (125349299): LIM domain kinase 2 [K05744; EC 2.7.11.1]
- Pxn (125349059): paxillin isoform X1 [K05760]
- Cfl1 (125361962): cofilin-1 [K05765]
- Cfl2 (125362910): cofilin-2 isoform X1 [K05765]
- Plcg2 (125357867): LOW QUALITY PROTEIN: 1-phosphatidylinositol 4,5-bisphosphate phosphodiesterase gamma-2 [K05859; EC 3.1.4.11]
- Cdc25c (125339885): M-phase inducer phosphatase 3 isoform X1 [K05867; EC 3.1.3.48]
- Ccnb1 (125367827): G2/mitotic-specific cyclin-B1 [K05868]
- Ptk2b (125339296): protein-tyrosine kinase 2-beta isoform X1 [K05871; EC 2.7.10.2]
- Ppp3r2 (125346113): calcineurin subunit B type 2 [K06268]
- Ppp3r1 (125356276): calcineurin subunit B type 1 [K06268]
- 125349618: T-cell surface glycoprotein CD3 delta chain [K06450]
- 125347803: T-cell surface glycoprotein CD3 epsilon chain [K06451]
- 125347804: T-cell surface glycoprotein CD3 gamma chain [K06452]
- Cd247 (125359714): T-cell surface glycoprotein CD3 zeta chain isoform X1 [K06453]
- 125342969: wee1-like protein kinase [K06632; EC 2.7.11.1]
- Wee2 (125345664): wee1-like protein kinase [K06632; EC 2.7.11.1]
- Wee1 (125361860): wee1-like protein kinase [K06632; EC 2.7.11.1]
- Atr (125342646): serine/threonine-protein kinase ATR isoform X1 [K06640; EC 2.7.11.1]
- 125352790: class I histocompatibility antigen, Gogo-B*0101 alpha chain-like [K06751]
- 125352791: saoe class I histocompatibility antigen, A alpha chain-like isoform X1 [K06751]
- 125352794: saoe class I histocompatibility antigen, A alpha chain-like isoform X1 [K06751]
- 125352795: class I histocompatibility antigen, Gogo-B*0102 alpha chain-like [K06751]
- 125352797: HLA class I histocompatibility antigen, B alpha chain-like [K06751]
- Mtor (125354571): serine/threonine-protein kinase mTOR [K07203; EC 2.7.11.1]
- Ikbkb (125339226): inhibitor of nuclear factor kappa-B kinase subunit beta [K07209; EC 2.7.11.10]
- Ikbkg (125343265): NF-kappa-B essential modulator isoform X1 [K07210]
- Gng2 (125362976): guanine nucleotide-binding protein G(I)/G(S)/G(O) subunit gamma-2 [K07826]
- Kras (125342925): GTPase KRas isoform X1 [K07827]
- Nras (125355453): GTPase NRas [K07828]
- Rac2 (125353732): ras-related C3 botulinum toxin substrate 2 [K07860]
- Rac3 (125365137): ras-related C3 botulinum toxin substrate 3 isoform X1 [K07861]
- B2m (125340587): beta-2-microglobulin [K08055]
- 125351089: beta-2-microglobulin-like [K08055]
- Pdia3 (125340606): protein disulfide-isomerase A3 [K08056; EC 5.3.4.1]
- Calr (125348828): calreticulin [K08057]
- 125355673: calreticulin-like [K08057]
- Tapbp (125352703): TAP binding protein (tapasin) [K08058]
- 125340682: cytochrome c [K08738]
- 125342686: cytochrome c [K08738]
- 125343758: cytochrome c [K08738]
- 125343937: cytochrome c [K08738]
- 125346485: cytochrome c [K08738]
- 125346688: cytochrome c [K08738]
- 125346809: cytochrome c [K08738]
- 125346839: cytochrome c [K08738]
- 125349968: cytochrome c [K08738]
- 125350033: cytochrome c [K08738]
- 125352267: cytochrome c [K08738]
- 125353077: cytochrome c [K08738]
- 125353474: cytochrome c [K08738]
- 125357681: cytochrome c [K08738]
- 125363102: cytochrome c [K08738]
- 125363274: cytochrome c [K08738]
- 125365590: cytochrome c [K08738]
- 125366846: cytochrome c [K08738]
- Traf5 (125359340): TNF receptor-associated factor 5 isoform X1 [K09849]
- Tlr2 (125341577): toll-like receptor 2 [K10159]
- Tlr4 (125347394): toll-like receptor 4 [K10160]
- Cul4b (125343335): cullin-4B isoform X1 [K10609]
- Cul4a (125348096): cullin-4A [K10609]
- Ddb1 (125362345): DNA damage-binding protein 1 isoform X1 [K10610]
- Rnf7 (125342615): RING-box protein 2 [K10611]
- Cul5 (125349552): cullin-5 [K10612]
- 125362393: LOW QUALITY PROTEIN: tripartite motif-containing protein 5-like [K10648; EC 2.3.2.27]
- 125362715: tripartite motif-containing protein 5-like [K10648; EC 2.3.2.27]
- 125362716: tripartite motif-containing protein 5-like [K10648; EC 2.3.2.27]
- Dcaf1 (125342627): DDB1- and CUL4-associated factor 1 [K11789; EC 2.7.11.1]
- Ap1g1 (125358214): AP-1 complex subunit gamma-1 [K12391]
- Ap1b1 (125349258): AP-1 complex subunit beta-1 [K12392]
- Ap1m2 (125348752): AP-1 complex subunit mu [K12393]
- Ap1m1 (125348965): AP-1 complex subunit mu [K12393]
- Ap1s2 (125343542): AP-1 complex subunit sigma 1/2 [K12394]
- Ap1s1 (125367842): AP-1 complex subunit sigma 1/2 [K12394]
- Ap1s3 (125350253): AP-1 complex subunit sigma-3 [K12395]
- Sting1 (125339891): stimulator of interferon genes protein [K12654]
- Bak1 (125352692): bcl-2 homologous antagonist/killer [K14021]
- Nfatc2 (125353892): LOW QUALITY PROTEIN: nuclear factor of activated T-cells, cytoplasmic 2 [K17332]
- Nfatc3 (125358263): nuclear factor of activated T-cells, cytoplasmic 3 isoform X1 [K17333]
- 125345045: nuclear factor of activated T-cells, cytoplasmic 4-like [K17334]
- Nfatc4 (125345056): LOW QUALITY PROTEIN: nuclear factor of activated T-cells, cytoplasmic 4 [K17334]
- Cgas (125357513): cyclic GMP-AMP synthase [K17834; EC 2.7.7.86]
- 125358236: C->U-editing enzyme APOBEC3 [K18750; EC 3.5.4.-]
- Prkcb (125340531): protein kinase C beta type isoform X1 [K19662; EC 2.7.11.13]
- Prkcg (125338673): protein kinase C gamma type [K19663; EC 2.7.11.13]
- Ccnb2 (125340324): G2/mitotic-specific cyclin-B2 [K21770]
- Ccnb3 (125344160): G2/mitotic-specific cyclin-B3 [K21771]
- Samhd1 (125353438): deoxynucleoside triphosphate triphosphohydrolase SAMHD1 [K22544; EC 3.1.5.-]
